1-deoxy-D-xylulose 5-phosphate biosynthesis in Micromonospora craniellae

Class: Metabolic intermediate biosynthesis. Proteins placed by automatic annotation (unreviewed entries).

Sub-pathway: 1-deoxy-D-xylulose 5-phosphate from D-glyceraldehyde 3-phosphate and pyruvate
Step 1 of 1: 1-deoxy-D-xylulose-5-phosphate synthase (EC 2.2.1.7). Genes: dxs (D0Q02_03875, A0A372G404)
  D-glyceraldehyde 3-phosphate + pyruvate + H(+) = 1-deoxy-D-xylulose 5-phosphate + CO2 [RHEA:12605]
